Organism: Acidiphilium multivorum AIU301. Proteins placed by automatic annotation (unreviewed entries).

Sub-pathway: protein N(6)-(lipoyl)lysine from octanoyl-[acyl-carrier-protein]
Step 1 of 2: lipoyl(octanoyl) transferase (EC 2.3.1.181). Genes: lipB (ACMV_25410, F0J2E4)
  octanoyl-[ACP] + L-lysyl-[protein] = N(6)-octanoyl-L-lysyl-[protein] + holo-[ACP] + H(+) [RHEA:17665]
Step 2 of 2: lipoyl synthase (EC 2.8.1.8). Genes: lipA (ACMV_31620, F0J5W5)
  [[Fe-S] cluster scaffold protein carrying a second [4Fe-4S](2+) cluster] + N(6)-octanoyl-L-lysyl-[protein] + 2 oxidized [2Fe-2S]-[ferredoxin] + 2 S-adenosyl-L-methionine + 4 H(+) = [[Fe-S] cluster scaffold protein] + N(6)-[(R)-dihydrolipoyl]-L-lysyl-[protein] + 4 Fe(3+) + 2 hydrogen sulfide + 2 5'-deoxyadenosine + 2 L-methionine + 2 reduced [2Fe-2S]-[ferredoxin] [RHEA:16585]

Pathway: protein lipoylation via endogenous pathway (protein modification) in Acidiphilium multivorum AIU301.
